Lipopolysaccharide Biosynthesis / Recycling in Thalassospira australica NP3b2
Subsystem of EMBL GEMs Thalassospira australica NP3b2, a genome-scale metabolic model of Thalassospira australica NP3b2. It holds 52 reactions and 21 genes.
The model file names no subsystems; reactions are grouped by the subsystem or pathway that their identifiers have in BiGG, VMH, KEGG or MetaCyc, so a group may be only a fragment of its pathway.

reaction | equation | compartment | EC | gene rule | PMID
3-deoxy -D-manno-octulosonic -acid 8-phosphate synthase | D-Arabinose 5-phosphate + H2O + Phosphoenolpyruvate -> 3-Deoxy-D-manno-octulosonate 8-phosphate + Phosphate | cytosol | 2.5.1.55 | WP_033069769.1 | -
3-deoxy-manno-octulosonate-8-phosphatase | H2O + 3-Deoxy-D-manno-octulosonate 8-phosphate -> 3-Deoxy-D-manno-2-octulosonate + Phosphate | cytosol | 3.1.3.45 | - | -
3-deoxy-manno-octulosonate cytidylyltransferase | CTP + 3-Deoxy-D-manno-2-octulosonate -> CMP-3-deoxy-D-manno-octulosonate + Diphosphate | cytosol | 2.7.7.38 | WP_033070502.1 | -
3-deoxy-D-manno-octulosonic acid transferase | CMP-3-deoxy-D-manno-octulosonate + 2,3,2'3'-Tetrakis(beta-hydroxymyristoyl)-D-glucosaminyl-1,6-beta-D-glucosamine 1,4'-bisphosphate -> CMP + H+ + KDO-lipid IV(A) | cytosol | 2.4.99.12 | WP_033069240.1 | -
3-deoxy-D-manno-octulosonic acid transferase | CMP-3-deoxy-D-manno-octulosonate + KDO-lipid IV(A) -> CMP + H+ + KDO(2)-lipid IV(A) | cytosol | 2.4.99.13 | WP_033069240.1 | -
Endotoxin Synthesis (lauroyl transferase) | Dodecanoyl-ACP (n-C12:0ACP) + KDO(2)-lipid IV(A) -> Acyl carrier protein + KDO(2)-lipid IV(A) with laurate | cytosol | 2.3.1.241 | WP_033069238.1 | -
UDP-N-acetylglucosamine acyltransferase | (R)-3-Hydroxytetradecanoyl-[acyl-carrier protein] + UDP-N-acetyl-D-glucosamine <-> Acyl carrier protein + UDP-3-O-(3-hydroxytetradecanoyl)-N-acetylglucosamine | cytosol | 2.3.1.129 | WP_033069786.1 or (WP_008890547.1 and WP_033069786.1) | -
UDP-2-N-acetylglucose-2,3-diamine acyltransferase | (R)-3-Hydroxytetradecanoyl-[acyl-carrier protein] + UDP-2-N-acetylglucose-2,3-diamine <-> Acyl carrier protein + H+ + UDP-3-N-(3-hydroxytetradecanoyl)-2-N-acetylglucosediamine | cytosol | - | WP_033069786.1 | -
UDP-3-N-2-N-acetylglucosediamine deacetylase | H2O + UDP-3-N-(3-hydroxytetradecanoyl)-2-N-acetylglucosediamine -> Acetate + UDP-3-N-(3-hydroxytetradecanoyl)-glucose-2,3-diamine | cytosol | - | - | -
UDP-3-N-(3-hydroxymyristoyl)glucosediamine 2-N-acyltransferase | (R)-3-Hydroxytetradecanoyl-[acyl-carrier protein] + UDP-3-N-(3-hydroxytetradecanoyl)-glucose-2,3-diamine -> Acyl carrier protein + H+ + UDP-2,3-bis(3-hydroxytetradecanoyl)glucosediamine | cytosol | - | WP_033069788.1 | -
Lipid A disaccaride synthase (glucosediaminyl) | 2,3-Bis(3-hydroxytetradecanoyl)-beta-D-glucosediamine 1-phosphate + UDP-2,3-bis(3-hydroxytetradecanoyl)glucosediamine -> H+ + UDP + Lipid A Disaccharide (glucosediaminyl) | cytosol | - | WP_033069784.1 | -
Tetraacyldisaccharide 4'kinase (glucosediaminyl) | ATP + Lipid A Disaccharide (glucosediaminyl) -> ADP + H+ + 2,3,2'3'-Tetrakis(beta-hydroxymyristoyl)-D-glucosaminyl-1,6-beta-D-glucosediaminyl 1,4'-bisphosphate | cytosol | - | WP_033069239.1 | -
3-deoxy-D-manno-octulosonic acid transferase (glucosediaminyl) | CMP-3-deoxy-D-manno-octulosonate + 2,3,2'3'-Tetrakis(beta-hydroxymyristoyl)-D-glucosaminyl-1,6-beta-D-glucosediaminyl 1,4'-bisphosphate -> CMP + H+ + KDO-lipid IV(A) (glucosediaminyl) | cytosol | - | - | -
3-deoxy-D-manno-octulosonic acid transferase (glucosediaminyl) | CMP-3-deoxy-D-manno-octulosonate + KDO-lipid IV(A) (glucosediaminyl) -> CMP + H+ + KDO(2)-lipid IV(A) (glucosediaminyl) | cytosol | - | - | -
Endotoxin Synthesis (lauroyl transferase) (glucosediaminyl) | Dodecanoyl-ACP (n-C12:0ACP) + KDO(2)-lipid IV(A) (glucosediaminyl) -> Acyl carrier protein + KDO(2)-lipid IV(A) with laurate (glucosediaminyl) | cytosol | - | WP_033069238.1 | -
Endotoxin Synthesis (myristoyl transferase) (glucosediaminyl) | Myristoyl-ACP (n-C14:0ACP) + KDO(2)-lipid IV(A) with laurate (glucosediaminyl) -> Acyl carrier protein + KDO(2)-lipid (A) (glucosediaminyl) | cytosol | - | - | -
Heptosyltransferase I (LPS core synthesis) (glucosediaminyl) | ADP-L-glycero-D-manno-heptose + KDO(2)-lipid (A) (glucosediaminyl) -> ADP + H+ + Heptosyl-kdo2-lipidA (glucosediaminyl) | cytosol | - | - | -
Heptosyltransferase II (LPS core synthesis) (glucosediaminyl) | ADP-L-glycero-D-manno-heptose + Heptosyl-kdo2-lipidA (glucosediaminyl) -> ADP + H+ + Heptosyl-heptosyl-kdo2-lipidA (glucosediaminyl) | cytosol | - | WP_081944505.1 | -
Glucosyltransferase (LPS core synthesis) (glucosediamine) (glucosyl-(1->4Hep1)-heptosyl-(1->3)-heptosyl-(1->5)-kdo2-lipidA) | UDPglucose + Heptosyl-heptosyl-kdo2-lipidA (glucosediaminyl) -> H+ + UDP + Glucosyl-heptosyl-heptosyl-kdo2-lipidA (glucosediamine) | cytosol | - | WP_033068603.1 | -
Heptosyltransferase (LPS core synthesis) (glucosediamine) (heptosyl-(1->3Hep2)-glucosyl-(1->4Hep1)-heptosyl-(1->3)-heptosyl-(1->5)-kdo2-lipidA) | ADP-L-glycero-D-manno-heptose + Glucosyl-heptosyl-heptosyl-kdo2-lipidA (glucosediamine) -> ADP + H+ + Heptosyl-glucosyl-heptosyl-heptosyl-kdo2-lipidA (glucosediamine) | cytosol | - | - | -
Geobacter metallireucens modelified lipid A transport via ABC system (periplasm) | ATP [cytosol] + H2O [cytosol] + Heptosyl-glucosyl-heptosyl-heptosyl-kdo2-lipidA (glucosediamine) [cytosol] -> ADP [cytosol] + H+ [cytosol] + Phosphate [cytosol] + Heptosyl-glucosyl-heptosyl-heptosyl-kdo2-lipidA (glucosediamine) [periplasm] | several | - | WP_033068380.1 | -
4-amino-4-deoxy-L-arabinotransferase (LPS lipid A modification, periplasmic face of membrane)) | Undecaprenyl phosphate-4-amino-4-deoxy-L-arabinose + Heptosyl-glucosyl-heptosyl-heptosyl-kdo2-lipidA (glucosediamine) -> Undecaprenyl phosphate + 4-Amino-4-deoxy-L-arabinose modified core oligosaccharide lipid A (G. metallireducens, variant 2) | periplasm | - | - | -
G. metallireducens core lipid A transport via ABC system (periplasm to extracellular) | ATP [cytosol] + H2O [cytosol] + 4-Amino-4-deoxy-L-arabinose modified core oligosaccharide lipid A (G. metallireducens, variant 2) [periplasm] -> ADP [cytosol] + H+ [cytosol] + Phosphate [cytosol] + 4-Amino-4-deoxy-L-arabinose modified core oligosaccharide lipid A (G. metallireducens, variant 2) [extracellular space] | several | - | - | -
Undecaprenyl phosphate transport (cytoplasm to periplasm) | Undecaprenyl phosphate [periplasm] -> Undecaprenyl phosphate [cytosol] | several | - | - | -
Galactosyltransferase LPS O antigen biosynthesis | Undecaprenyl phosphate + UDPgalactose -> UMP + Undecaprenyl-diphosphate-galactose | cytosol | - | - | -
Rhamnosyl transferase LPS O antigen biosynthesis | DTDP-L-rhamnose + Undecaprenyl-diphosphate-galactose -> DTDP + H+ + Undecaprenyl-diphosphate-galactose-rhamnose | cytosol | - | - | -
Mannosyl transferase LPS O antigen biosynthesis | GDP-D-mannose + Undecaprenyl-diphosphate-galactose-rhamnose -> GDP + H+ + Undecaprenyl-diphosphate-galactose-rhamnose-mannose | cytosol | - | - | -
Abequosyl transferase LPS O antigen biosynthesis | Undecaprenyl-diphosphate-galactose-rhamnose-mannose + CDP-abequose -> CDP + H+ + Undecaprenyl diphosphate galactose-rhamnose-mannose-abequose | cytosol | - | - | -
UDP-N-2,N-3-di-(3-hydroxyacyl)glucosediamine pyrophosphatase | H2O + UDP-2,3-bis(3-hydroxytetradecanoyl)glucosediamine -> 2 H+ + UMP + 2,3-Bis(3-hydroxytetradecanoyl)-beta-D-glucosediamine 1-phosphate | cytosol | - | WP_033069243.1 | -
UDP-3-O-acetylglucosamine deacetylase | H2O + UDP-3-O-(3-hydroxytetradecanoyl)-N-acetylglucosamine -> Acetate + UDP-3-O-(3-hydroxytetradecanoyl)-D-glucosamine | cytosol | 3.5.1.108 | WP_033068544.1 | -
UDP-3-O-(3-hydroxymyristoyl)glucosamine acyltransferase | (R)-3-Hydroxytetradecanoyl-[acyl-carrier protein] + UDP-3-O-(3-hydroxytetradecanoyl)-D-glucosamine -> Acyl carrier protein + H+ + UDP-2,3-bis(3-hydroxytetradecanoyl)glucosamine | cytosol | 2.3.1.191 | WP_033069788.1 | -
Lipid A disaccaride synthase | 2,3-Bis(3-hydroxytetradecanoyl)-beta-D-glucosaminyl 1-phosphate + UDP-2,3-bis(3-hydroxytetradecanoyl)glucosamine -> H+ + Lipid A Disaccharide + UDP | cytosol | 2.4.1.182 | WP_033069784.1 | -
Tetraacyldisaccharide 4'kinase | ATP + Lipid A Disaccharide -> ADP + H+ + 2,3,2'3'-Tetrakis(beta-hydroxymyristoyl)-D-glucosaminyl-1,6-beta-D-glucosamine 1,4'-bisphosphate | cytosol | 2.7.1.130 | WP_033069239.1 | -
UDP-sugar hydrolase | H2O + UDP-2,3-bis(3-hydroxytetradecanoyl)glucosamine -> 2 H+ + 2,3-Bis(3-hydroxytetradecanoyl)-beta-D-glucosaminyl 1-phosphate + UMP | cytosol | 3.6.1.54 | WP_033069243.1 | -
Endotoxin Synthesis (myristoyl transferase) | KDO(2)-lipid IV(A) with laurate + Myristoyl-ACP (n-C14:0ACP) -> Acyl carrier protein + KDO(2)-lipid (A) | cytosol | 2.3.1.243 | - | -
Heptosyltransferase I (LPS core synthesis) | ADP-L-glycero-D-manno-heptose + KDO(2)-lipid (A) -> ADP + H+ + Heptosyl-kdo2-lipidA | cytosol | 2.4 | - | -
Heptosyltransferase II (LPS core synthesis) | ADP-L-glycero-D-manno-heptose + Heptosyl-kdo2-lipidA -> ADP + H+ + Heptosyl-heptosyl-kdo2-lipidA | cytosol | 2 | WP_081944505.1 | -
Glucosyltransferase (LPS core synthesis) (glucosyl-(1->4Hep1)-heptosyl-(1->3)-heptosyl-(1->5)-kdo2-lipidA) | Heptosyl-heptosyl-kdo2-lipidA + UDPglucose -> H+ + UDP + Glucosyl-heptosyl-heptosyl-kdo2-lipidA | cytosol | - | WP_033068603.1 | -
Heptosyltransferase (LPS core synthesis) (heptosyl-(1->3Hep2)-glucosyl-(1->4Hep1)-heptosyl-(1->3)-heptosyl-(1->5)-kdo2-lipidA) | ADP-L-glycero-D-manno-heptose + Glucosyl-heptosyl-heptosyl-kdo2-lipidA -> ADP + H+ + Heptosyl-glucosyl-heptosyl-heptosyl-kdo2-lipidA | cytosol | - | - | -
Geobacter metallireucens modelified lipid A transport via ABC system (periplasm) | ATP [cytosol] + H2O [cytosol] + Heptosyl-glucosyl-heptosyl-heptosyl-kdo2-lipidA [cytosol] -> ADP [cytosol] + H+ [cytosol] + Phosphate [cytosol] + Heptosyl-glucosyl-heptosyl-heptosyl-kdo2-lipidA [periplasm] | several | - | WP_033068380.1 | -
4-amino-4-deoxy-L-arabinotransferase (LPS lipid A modification, periplasmic face of membrane)) | Undecaprenyl phosphate-4-amino-4-deoxy-L-arabinose + Heptosyl-glucosyl-heptosyl-heptosyl-kdo2-lipidA -> Undecaprenyl phosphate + 4-Amino-4-deoxy-L-arabinose modified core oligosaccharide lipid A (G. metallireducens, variant 1) | periplasm | - | - | -
G. metallireducens core lipid A transport via ABC system (periplasm to extracellular) | ATP [cytosol] + H2O [cytosol] + 4-Amino-4-deoxy-L-arabinose modified core oligosaccharide lipid A (G. metallireducens, variant 1) [periplasm] -> ADP [cytosol] + H+ [cytosol] + Phosphate [cytosol] + 4-Amino-4-deoxy-L-arabinose modified core oligosaccharide lipid A (G. metallireducens, variant 1) [extracellular space] | several | - | - | -
Sedoheptulose 7-phosphate isomerase | Sedoheptulose 7-phosphate -> D-Glycero-D-manno-heptose 7-phosphate | cytosol | 5.3.1.28 | WP_033070209.1 | -
D-glycero-D-manno-heptose 7-phosphate kinase | ATP + D-Glycero-D-manno-heptose 7-phosphate -> ADP + D-Glycero-D-manno-heptose 1,7-bisphosphate + H+ | cytosol | - | WP_033070210.1 | -
D-glycero-D-manno-heptose 1,7-bisphosphate phosphatase | D-Glycero-D-manno-heptose 1,7-bisphosphate + H2O -> D-Glycero-D-manno-heptose 1-phosphate + Phosphate | cytosol | - | WP_052065383.1 | -
D-glycero-D-manno-hepose 1-phosphate adenyltransferase | ATP + D-Glycero-D-manno-heptose 1-phosphate + H+ -> ADP-D-glycero-D-manno-heptose + Diphosphate | cytosol | 2.7.7.70 | WP_033070210.1 | -
ADP-D-glycero-D-manno-heptose epimerase | ADP-D-glycero-D-manno-heptose -> ADP-L-glycero-D-manno-heptose | cytosol | 5.1.3.20 | WP_033068319.1 | -
UDP-N-acetylglucosamine 3-dehydrogenase, NAD-dependent | NAD+ + UDP-N-acetyl-D-glucosamine <-> H+ + NADH + UDP-2-acetamido-2-deoxy-alpha-D-ribo-hexopyranos-3-ulose | cytosol | - | WP_033068261.1 | -
UDP-2-acetamido-2-deoxy-alpha-D-ribo-hexopyranos-3-ulose 3-aminotransferase | L-Glutamate + UDP-2-acetamido-2-deoxy-alpha-D-ribo-hexopyranos-3-ulose <-> 2-Oxoglutarate + UDP-2-N-acetylglucose-2,3-diamine | cytosol | - | WP_033067735.1 | -
UDP-4''-ketopentose:UDP-4-amino-4-deoxy-L-arabinose aminotransferase | L-Glutamate + UDP-4-keto-pyranose <-> 2-Oxoglutarate + Uridine 5''-diphospho-{beta}-4-deoxy-4-amino-L-arabinose | cytosol | 2.6.1.87 | WP_033068660.1 | -
UDP-glucuronate C-4'' decarboxylase | NAD+ + UDP-D-glucuronate -> CO2 + NADH + UDP-4-keto-pyranose | cytosol | 1.1.1.305 | - | -
Transport (cytoplasm to periplasm) | Undecaprenyl phosphate-4-amino-4-deoxy-L-arabinose [cytosol] -> Undecaprenyl phosphate-4-amino-4-deoxy-L-arabinose [periplasm] | several | - | - | -

Genes: WP_033068319.1, WP_033069238.1, WP_033068603.1, WP_033068380.1, WP_033070210.1, WP_052065383.1, WP_081944505.1, WP_033070502.1, WP_033069769.1, WP_033069784.1, WP_033069240.1, WP_033070209.1, WP_033069239.1, WP_033069788.1, WP_033068261.1, WP_033067735.1, WP_033069786.1, WP_008890547.1, WP_033068660.1, WP_033068544.1, WP_033069243.1